Glutamine biosynthesis in Peptoniphilus harei NCTC13077

Genome GCF_900638565.1 (Tissierellia); 2 of 6 orthologous groups present.

- GdhA, Glutamate dehydrogenase (COG0334; EC 1.4.1.2;EC 1.4.1.4): EL281_RS06130 (WP_126439556.1, 421 aa)
- GltD, NADPH-dependent glutamate synthase small chain (COG0493; EC 1.4.1.13): EL281_RS01350 (WP_126438902.1, 766 aa)
Not found in this genome: GlnA (COG0174), GltB1 (COG0067), GltB2 (COG0069), GltB3 (COG0070)
